One subsystem of EMBL GEMs Streptomyces venezuelae ATCC 15439, a genome-scale metabolic model of Streptomyces venezuelae ATCC 15439: 19 reactions and 27 genes.
The model file names no subsystems; reactions are grouped by the subsystem or pathway that their identifiers have in BiGG, VMH, KEGG or MetaCyc, so a group may be only a fragment of its pathway.

1. 3-deoxy-D-arabino-heptulosonate 7-phosphate synthetase, EC 2.5.1.54
   D-Erythrose 4-phosphate + H2O + Phosphoenolpyruvate => 2-Dehydro-3-deoxy-D-arabino-heptonate 7-phosphate + Phosphate  (cytosol)
   Genes: WP_055646367.1

2. 3-dehydroquinate synthase, EC 4.2.3.4
   2-Dehydro-3-deoxy-D-arabino-heptonate 7-phosphate => 3-Dehydroquinate + Phosphate  (cytosol)
   Genes: WP_055644568.1

3. 3-dehydroquinate dehydratase, irreversible, EC 4.2.1.10
   3-Dehydroquinate => 3-Dehydroshikimate + H2O  (cytosol)
   Genes: WP_055639444.1 or WP_055644569.1

4. Shikimate dehydrogenase, EC 1.1.1.282
   3-Dehydroshikimate + H+ + NADPH <=> NADP+ + Shikimate  (cytosol)
   Genes: WP_055644564.1

5. Shikimate kinase, EC 2.7.1.71
   ATP + Shikimate => ADP + H+ + Shikimate 5-phosphate  (cytosol)
   Genes: WP_055644567.1

6. 3-phosphoshikimate 1-carboxyvinyltransferase, EC 2.5.1.19
   Phosphoenolpyruvate + Shikimate 5-phosphate <=> 5-O-(1-Carboxyvinyl)-3-phosphoshikimate + Phosphate  (cytosol)
   Genes: WP_055641069.1 or WP_055641414.1 or WP_055644325.1

7. Chorismate synthase, EC 4.2.3.5
   5-O-(1-Carboxyvinyl)-3-phosphoshikimate => Chorismate + Phosphate  (cytosol)
   Genes: WP_055644566.1

8. Anthranilate synthase, EC 4.1.3.27
   Chorismate + L-Glutamine => Anthranilate + L-Glutamate + H+ + Pyruvate  (cytosol)
   Genes: WP_055644088.1 or WP_055644473.1

9. Anthranilate phosphoribosyltransferase, EC 2.4.2.18
   Anthranilate + 5-Phospho-alpha-D-ribose 1-diphosphate => Diphosphate + N-(5-Phospho-D-ribosyl)anthranilate  (cytosol)
   Genes: WP_055643998.1

10. Phosphoribosylanthranilate isomerase (irreversible), EC 5.3.1.24
   N-(5-Phospho-D-ribosyl)anthranilate => 1-(2-Carboxyphenylamino)-1-deoxy-D-ribulose 5-phosphate  (cytosol)
   Genes: WP_055644081.1

11. Indole-3-glycerol-phosphate synthase, EC 4.1.1.48
   1-(2-Carboxyphenylamino)-1-deoxy-D-ribulose 5-phosphate + H+ => C'-(3-Indolyl)-glycerol 3-phosphate + CO2 + H2O  (cytosol)
   Genes: WP_055644091.1

12. Tryptophan synthase (indoleglycerol phosphate), EC 4.2.1.20
   C'-(3-Indolyl)-glycerol 3-phosphate + L-Serine => Glyceraldehyde 3-phosphate + H2O + L-Tryptophan  (cytosol)
   Genes: WP_055644092.1 and WP_055644093.1

13. Tryptophan synthase (indoleglycerol phosphate), EC 4.2.1.20
   C'-(3-Indolyl)-glycerol 3-phosphate => Glyceraldehyde 3-phosphate + Indole  (cytosol)
   Genes: WP_055644092.1 and WP_055644093.1

14. Tryptophan synthase (indole), EC 4.2.1.20
   Indole + L-Serine => H2O + L-Tryptophan  (cytosol)
   Genes: WP_055644092.1 and WP_055644093.1

15. Phenylalanine transaminase, EC 2.6.1.9
   2-Oxoglutarate + L-Phenylalanine <=> L-Glutamate + Phenylpyruvate  (cytosol)
   Genes: WP_055640550.1 or WP_055641872.1 or WP_055644497.1 or WP_055644628.1 or WP_055644915.1 or WP_079037842.1

16. Tyrosine transaminase, EC 2.6.1.1, 2.6.1.5, 2.6.1.57
   2-Oxoglutarate + L-Tyrosine <=> 3-(4-Hydroxyphenyl)pyruvate + L-Glutamate  (cytosol)
   Genes: WP_055640550.1 or WP_055641872.1 or WP_055644497.1 or WP_055644628.1

17. Chorismate mutase, EC 5.4.99.5
   Chorismate => Prephenate  (cytosol)
   Genes: WP_055644118.1 or WP_055646407.1

18. Prephenate dehydrogenase, EC 1.3.1.12
   NAD+ + Prephenate => 3-(4-Hydroxyphenyl)pyruvate + CO2 + NADH  (cytosol)
   Genes: WP_055644118.1 or WP_055644325.1 or WP_055644937.1

19. Prephenate dehydratase, EC 4.2.1.91
   H+ + Prephenate => CO2 + H2O + Phenylpyruvate  (cytosol)
   Genes: WP_055642394.1

Genes: WP_055643998.1, WP_055644088.1, WP_055644473.1, WP_055644118.1, WP_055646407.1, WP_055644566.1, WP_055646367.1, WP_055644568.1, WP_055639444.1, WP_055644569.1, WP_055644091.1, WP_055640550.1, WP_055641872.1, WP_055644497.1, WP_055644628.1, WP_055644915.1, WP_079037842.1, WP_055644325.1, WP_055644937.1, WP_055642394.1, WP_055644081.1, WP_055641069.1, WP_055641414.1, WP_055644564.1, WP_055644567.1, WP_055644092.1, WP_055644093.1

Subsystem: Tyrosine, Tryptophan, and Phenylalanine Metabolism